Organism: Sphingobium lactosutens DS20. Proteins placed by automatic annotation (unreviewed entries).

Member: 3-deoxy-8-phosphooctulonate synthase (EC 2.5.1.55). Genes: kdsA (RLDS_15660, T0IVK8)
  D-arabinose 5-phosphate + phosphoenolpyruvate + H2O = 3-deoxy-alpha-D-manno-2-octulosonate-8-phosphate + phosphate [RHEA:14053]

Pathway: lipopolysaccharide biosynthesis (bacterial outer membrane biogenesis) in Sphingobium lactosutens DS20.
